Protoporphyrin-IX biosynthesis in Candidatus Mesenet longicola

Class: Porphyrin-containing compound metabolism. Proteins placed by automatic annotation (unreviewed entries).

Sub-pathway: 5-aminolevulinate from glycine
Step 1 of 1: 5-aminolevulinate synthase (EC 2.3.1.37). Genes: hemA (sL5_06710, A0A8J3HSY3)
  succinyl-CoA + glycine + H(+) = 5-aminolevulinate + CO2 + CoA [RHEA:12921]

Sub-pathway: coproporphyrinogen-III from 5-aminolevulinate
Step 1 of 4: porphobilinogen synthase (EC 4.2.1.24). Genes: sL5_00690 (A0A8J3HNR1)
  2 5-aminolevulinate = porphobilinogen + 2 H2O + H(+) [RHEA:24064]
Step 2 of 4: hydroxymethylbilane synthase (EC 2.5.1.61). Genes: hemC (sL5_01310, A0A8J3HRU4)
  4 porphobilinogen + H2O = hydroxymethylbilane + 4 NH4(+) [RHEA:13185]
Step 4 of 4: uroporphyrinogen decarboxylase (EC 4.1.1.37). Genes: hemE (sL5_03180, A0A8J3HUK5)
  uroporphyrinogen III + 4 H(+) = coproporphyrinogen III + 4 CO2 [RHEA:19865]

Sub-pathway: protoporphyrin-IX from protoporphyrinogen-IX
Step 1 of 1. Genes: sL5_09530 (A0A8J3MPI8)
  protoporphyrinogen IX + 3 A = protoporphyrin IX + 3 AH2 [RHEA:62000]
